Propanoate metabolism in Ottowia thiooxydans DSM 14619
Subsystem of EMBL GEMs Ottowia thiooxydans DSM 14619, a genome-scale metabolic model of Ottowia thiooxydans DSM 14619. It holds 3 reactions and 7 genes.
The model file names no subsystems; reactions are grouped by the subsystem or pathway that their identifiers have in BiGG, VMH, KEGG or MetaCyc, so a group may be only a fragment of its pathway.

1. Acetyl-CoA synthase (propionate) (ACS2), EC 6.2.1.17
   ATP + CoA + Propionate (n-C3:0) => AMP + Propanoyl-CoA + Diphosphate  (cytosol)
   Genes: WP_028602839.1 or WP_051236604.1

2. Propionyl-CoA carboxylase (PPCOAC), EC 6.4.1.3
   ATP + Bicarbonate + Propanoyl-CoA => ADP + H+ + (S)-Methylmalonyl-CoA + Phosphate  (cytosol)
   Genes: WP_051237531.1 or (WP_028602312.1 and WP_028604978.1)

3. (S)-Methylmalonate semialdehyde:NAD+ oxidoreductase (CoA-propanoylating) (MMTSAO), EC 1.2.1.27
   CoA + NAD+ + (S)-Methylmalonate semialdehyde => CO2 + NADH + Propanoyl-CoA  (cytosol)
   Genes: WP_028602869.1 or WP_028604753.1